MapMan bin: Solute transport > carrier-mediated transport > MFS superfamily > anion transporter (Fabaceae-N70)
Species: Setaria italica
Database: MapMan bin assignment (PLAZA 5.0)
Identifier: 24.2.2.16
Parent bin: Solute transport > carrier-mediated transport > MFS superfamily

Genes assigned to this bin (21):
- Seita.3G206300
- Seita.7G075000
- Seita.8G018800
- Seita.7G047800
- Seita.3G323400
- Seita.3G407100
- Seita.7G330900
- Seita.4G053500
- Seita.7G157200
- Seita.3G405900
- Seita.8G228000
- Seita.7G074700
- Seita.2G289200
- Seita.2G066400
- Seita.6G224100
- Seita.9G052200
- Seita.7G074900
- Seita.5G364700
- Seita.6G095000
- Seita.9G139000
- Seita.3G405800
